Cell cycle organisation > mitosis and meiosis > meiotic recombination > meiotic crossover > class II interference-insensitive crossover pathway > MUS81-independent pathway > meiotic crossover formation factor (FANCD2)
Anthoceros agrestis, MapMan bin assignment (PLAZA 5.0)

Identifier: 13.3.5.5.2.2.2
Parent bin: Cell cycle organisation > mitosis and meiosis > meiotic recombination > meiotic crossover > class II interference-insensitive crossover pathway > MUS81-independent pathway

Genes assigned to this bin (1):
- AagrBONN_evm.TU.Sc2ySwM_344.1322
